Tyrosine metabolism - Celeribacter ethanolicus
KEGG pathway ceh00350
Organism: Celeribacter ethanolicus (Prokaryotes > Bacteria > Alphaproteobacteria > Celeribacter)
The steps and any description are KEGG's general ones. This genome's genes are matched to them by orthology.
Class: Metabolism > Amino acid metabolism

[Tyrosine degradation, tyrosine => homogentisate (module M00044, partly present)]
(1) L-Tyrosine <=> 3-(4-Hydroxyphenyl)pyruvate. L-Tyrosine + 2-Oxoglutarate <=> 3-(4-Hydroxyphenyl)pyruvate + L-Glutamate (R00734, EC 2.6.1.1, 2.6.1.9). Catalysed by aspartate aminotransferase: CEW89_08155; aspartate aminotransferase: CEW89_14540; histidinol-phosphate aminotransferase: CEW89_08270, CEW89_09315.
(2) 3-(4-Hydroxyphenyl)pyruvate => Homogentisate. Reaction R02521. No gene is listed for this step.
(3) Homogentisate => 4-Maleylacetoacetate. Homogentisate + Oxygen <=> 4-Maleylacetoacetate (R02519, EC 1.13.11.5). Catalysed by homogentisate 1,2-dioxygenase: CEW89_12145.
(4) 4-Maleylacetoacetate <=> 4-Fumarylacetoacetate (R03181, EC 5.2.1.2). Catalysed by maleylacetoacetate isomerase: maiA (CEW89_12120).
(5) 4-Fumarylacetoacetate => Acetoacetate + Fumarate. Acetoacetate + Fumarate <=> 4-Fumarylacetoacetate + H2O (R01364, EC 3.7.1.2). Catalysed by fumarylacetoacetase: fahA (CEW89_12140).

[Further reactions]
- 5-Carboxymethyl-2-hydroxymuconate <=> 5-Carboxy-2-oxohept-3-enedioate (R04379, EC 5.3.3.10). Catalysed by 5-carboxymethyl-2-hydroxymuconate isomerase: CEW89_04100, CEW89_10885.
- 2,5-Dihydroxybenzoate => Maleylpyruvate. 2,5-Dihydroxybenzoate + Oxygen <=> Maleylpyruvate (R02656, EC 1.13.11.4). Catalysed by gentisate 1,2-dioxygenase: CEW89_18610.
- Maleylpyruvate <=> 3-Fumarylpyruvate (R03868, EC 5.2.1.4). Catalysed by maleylpyruvate isomerase: CEW89_18605.
- 3-Fumarylpyruvate => Pyruvate + Fumarate. 3-Fumarylpyruvate + H2O <=> Fumarate + Pyruvate (R01085, EC 3.7.1.20). Catalysed by fumarylpyruvate hydrolase: CEW89_18620.
- 4-Hydroxyphenylacetate => 3,4-Dihydroxyphenylacetate. 4-Hydroxyphenylacetate + Oxygen + NADH + H+ <=> 3,4-Dihydroxyphenylacetate + NAD+ + H2O (R02698, EC 1.14.14.9). Catalysed by 4-hydroxyphenylacetate 3-monooxygenase: CEW89_08830, CEW89_12085; flavin reductase (NADH): CEW89_04060.
- 2,4-Dihydroxyhept-2-enedioate => Succinate semialdehyde. Succinate semialdehyde + Pyruvate <=> 2,4-Dihydroxyhept-2-enedioate (R01647, EC 4.1.2.52). Catalysed by 4-hydroxy-2-oxoheptanedioate aldolase: CEW89_19110.
- Succinate semialdehyde => Succinate. Succinate semialdehyde + NAD+ + H2O <=> Succinate + NADH + H+ (R00713, EC 1.2.1.16). Catalysed by succinate-semialdehyde dehydrogenase / glutarate-semialdehyde dehydrogenase: gabD (CEW89_03550), gabD (CEW89_05915).
- Succinate semialdehyde => Succinate. Succinate semialdehyde + NADP+ + H2O <=> Succinate + NADPH + H+ (R00714, EC 1.2.1.16, 1.2.1.79). Catalysed by succinate-semialdehyde dehydrogenase / glutarate-semialdehyde dehydrogenase: gabD.
- 3-Hydroxyphenylacetate => 3,4-Dihydroxyphenylacetate. 3-Hydroxyphenylacetate + Oxygen + NADH + H+ <=> 3,4-Dihydroxyphenylacetate + NAD+ + H2O (R03299, EC 1.14.14.9). Catalysed by 4-hydroxyphenylacetate 3-monooxygenase: CEW89_08830, CEW89_12085; flavin reductase (NADH): CEW89_04060.
- 3,4-Dihydroxyphenylethyleneglycol <=> 3,4-Dihydroxymandelaldehyde. 3,4-Dihydroxyphenylethyleneglycol + NAD+ <=> 3,4-Dihydroxymandelaldehyde + NADH + H+ (R04880, EC 1.1.1.1). Catalysed by S-(hydroxymethyl)glutathione dehydrogenase / alcohol dehydrogenase: CEW89_13525, CEW89_15860.
